# GNAQ
Organism: Homo sapiens
Modification: phosphorylation
Evidence: text mining, prediction, high-throughput screens or automatic expansion of pathway diagrams; not curated as such by hand; the effect may be indirect
Protein name: Guanine nucleotide-binding protein G(q) subunit alpha

Proteins and sites reported downstream:
1. ANXA2: Tyr24 [REACH; PMID 35293080]
2. MAPK14: Thr180 [Reactome]; Tyr182 [Reactome]